Adipocytokine signaling pathway - Emydura macquarii macquarii (eastern short-necked turtle)
KEGG pathway emq04920
Organism: Emydura macquarii macquarii (eastern short-necked turtle) (Eukaryotes > Animals > Reptiles > Testudines)
Derived from the reference map by orthology, which does not show that the pathway is active here.
Only part of this genome's gene assignments is listed here.
Class: Organismal Systems > Endocrine system

Increased adipocyte volume and number are positively correlated with leptin production, and negatively correlated with production of adiponectin. Leptin is an important regulator of energy intake and metabolic rate primarily by acting at hypothalamic nuclei. Leptin exerts its anorectic effects by modulating the levels of neuropeptides such as NPY, AGRP, and alpha-MSH. This leptin action is through the JAK kinase, STAT3 phosphorylation, and nuclear transcriptional effect. Adiponectin lowers plasma glucose and FFAs. These effects are partly accounted for by adiponectin-induced AMPK activation, which in turn stimulates skeletal muscle fatty acid oxidation and glucose uptake. Furthermore, activation of AMPK by adiponectin suppresses endogenous glucose production, concomitantly with inhibition of PEPCK and G6Pase expression. The proinflammatory cytokine TNFalpha has been implicated as a link between obesity and insulin resistance. TNFalpha interferes with early steps of insulin signaling. Several data have shown that TNFalpha inhibits IRS1 tyrosine phosphorylation by promoting its serine phosphorylation. Among the serine/threonine kinases activated by TNFalpha, JNK, mTOR and IKK have been shown to be involved in this phosphorylation.

## Interactions and regulation (reference wiring, genes placed by orthology)
  TNF activates TNFRSF1A and TNFRSF1B.
  TNFRSF1A activates TRADD.
  TRADD activates TRAF2/137161170 [TRAF2].
  TRAF2/137161170 [TRAF2] indirectly activates MTOR, MAPK8/MAPK10/MAPK9 and CHUK/IKBKB/IKBKG.
  MTOR inhibits IRS1/137156868 [IRS1].
  CHUK/IKBKB/IKBKG phosphorylates NFKBIB/NFKBIA.
  CHUK/IKBKB/IKBKG inhibits IRS1/137156868 [IRS1] by phosphorylation.
  MAPK8/MAPK10/MAPK9 inhibits IRS1/137156868 [IRS1] by phosphorylation.
  TNFRSF1B activates TRAF2/137161170 [TRAF2].
  RELA/137166471 [NFKB1] dissociates from NFKBIB/NFKBIA.
  RELA/137166471 [NFKB1] induces expression of SOCS3/137155710 [SOCS3].
  SOCS3/137155710 [SOCS3] inhibits IRS1/137156868 [IRS1], LEPR and JAK2.
  LEPR activates JAK2.
  LEPR indirectly activates PPARA and STK11.
  JAK2 activates STAT3 and PTPN11/137165815 [PTPN11] by phosphorylation.
  STAT3 induces expression of SOCS3/137155710 [SOCS3], POMC and CPT1A/CPT1C/CPT1B.
  STAT3 represses expression of PPARGC1A, AGRP and NPY.
  CPT1A/CPT1C/CPT1B is linked to ACSL5 group (ACSL5, ACSL3, ACSL4, ACSL1, ACSL6) via Acyl-CoA.
  ACSL5 group is linked to Fatty acid (relation type not given).
  PPARA induces expression of CPT1A/CPT1C/CPT1B.
  PPARA is linked to Long-chain fatty acid (relation type not given).
  STK11 activates PRKAA2 group (PRKAA2, PRKAA1, PRKAB2, PRKAB1, PRKAG1, PRKAG2, PRKAG3) by phosphorylation.
  PRKAA2 group indirectly activates SLC2A4/SLC2A1.
  PRKAA2 group inhibits ACACB by phosphorylation.
  ACACB is linked to CPT1A/CPT1C/CPT1B via Malonyl-CoA.
  PRKCQ activates CHUK/IKBKB/IKBKG and MAPK8/MAPK10/MAPK9.
  PRKCQ is linked to Diacylglycerol (relation type not given).
  AKT1/AKT3/AKT2 is linked to N-Acylsphingosine (relation type not given).
  CD36 is linked to Fatty acid (relation type not given).
  LEP activates LEPR.
  137147119 [ADIPOQ] activates ADIPOR1/ADIPOR2/137155804 [ADIPOR].
  ADIPOR1/ADIPOR2/137155804 [ADIPOR] indirectly activates PPARA.
  ADIPOR1/ADIPOR2/137155804 [ADIPOR] binds APPL1.
  Calcium cation activates CAMKK2.
  CAMKK2 activates PRKAA2 group by phosphorylation.
  RXRA/RXRG is linked to 9-cis-Retinoic acid (relation type not given).

## Genes
  ACSL5 (137146094): long-chain-fatty-acid---CoA ligase [K01897; EC 6.2.1.3]
  ACSL3 (137147144): long-chain-fatty-acid---CoA ligase [K01897; EC 6.2.1.3]
  ACSL4 (137153146): long-chain-fatty-acid---CoA ligase [K01897; EC 6.2.1.3]
  ACSL1 (137155412): long-chain-fatty-acid---CoA ligase [K01897; EC 6.2.1.3]
  ACSL6 (137165931): long-chain-fatty-acid---CoA ligase [K01897; EC 6.2.1.3]
  ACACB (137147414): acetyl-CoA carboxylase / biotin carboxylase 2 [K01946; EC 6.4.1.2, 6.3.4.14, 2.1.3.15]
  137166471: nuclear factor NF-kappa-B p105 subunit [K02580]
  NFKBIB (137158813): NF-kappa-B inhibitor beta [K02581]
  TNF (137161142): tumor necrosis factor superfamily, member 2 [K03156]
  TNFRSF1A (137151672): tumor necrosis factor receptor superfamily member 1A [K03158]
  TRADD (137154252): tumor necrosis factor receptor type 1-associated DEATH domain protein [K03171]
  137161170: TNF receptor-associated factor 2 [K03173; EC 2.3.2.27]
  TRAF2 (137162025): TNF receptor-associated factor 2 [K03173; EC 2.3.2.27]
  MAPK8 (137147139): mitogen-activated protein kinase 8/9/10 (c-Jun N-terminal kinase) [K04440; EC 2.7.11.24]
  MAPK10 (137159006): mitogen-activated protein kinase 8/9/10 (c-Jun N-terminal kinase) [K04440; EC 2.7.11.24]
  MAPK9 (137165487): mitogen-activated protein kinase 8/9/10 (c-Jun N-terminal kinase) [K04440; EC 2.7.11.24]
  JAK2 (137149547): Janus kinase 2 [K04447; EC 2.7.10.2]
  AKT1 (137157598): RAC serine/threonine-protein kinase [K04456; EC 2.7.11.1]
  AKT3 (137157835): RAC serine/threonine-protein kinase [K04456; EC 2.7.11.1]
  AKT2 (137158746): RAC serine/threonine-protein kinase [K04456; EC 2.7.11.1]
  CHUK (137146942): inhibitor of nuclear factor kappa-B kinase subunit alpha [K04467; EC 2.7.11.10]
  STAT3 (137148498): signal transducer and activator of transcription 3 [K04692]
  SOCS3 (137152528): suppressor of cytokine signaling 3 [K04696]
  137155710: suppressor of cytokine signaling 3 [K04696]
  NFKBIA (137143920): NF-kappa-B inhibitor alpha [K04734]
  RELA (137150272): transcription factor p65 [K04735]
  LEPR (137144920): leptin receptor [K05062]
  TNFRSF1B (137165402): tumor necrosis factor receptor superfamily member 1B [K05141]
  POMC (137142072): proopiomelanocortin [K05228]
  AGRP (137154482): agouti related protein [K05231]
  NPY (137162090): neuropeptide Y [K05232]
  LEP (137145108): leptin [K05424]
  CD36 (137163978): CD36 antigen [K06259]
  SLC2A4 (137157949): MFS transporter, SP family, solute carrier family 2 (facilitated glucose transporter), member 4 [K07191]
  PRKAA2 (137145005): 5'-AMP-activated protein kinase, catalytic alpha subunit [K07198; EC 2.7.11.31]
  PRKAA1 (137151227): 5'-AMP-activated protein kinase, catalytic alpha subunit [K07198; EC 2.7.11.31]
  PRKAB2 (137145525): 5'-AMP-activated protein kinase, regulatory beta subunit [K07199]
  PRKAB1 (137154454): 5'-AMP-activated protein kinase, regulatory beta subunit [K07199]
  PRKAG1 (137140987): 5'-AMP-activated protein kinase, regulatory gamma subunit [K07200]
  PRKAG2 (137149259): 5'-AMP-activated protein kinase, regulatory gamma subunit [K07200]
  PRKAG3 (137167764): 5'-AMP-activated protein kinase, regulatory gamma subunit [K07200]
  PPARGC1A (137162668): alpha peroxisome proliferator-activated receptor gamma coactivator 1-alpha [K07202]
  MTOR (137165905): serine/threonine-protein kinase mTOR [K07203; EC 2.7.11.1]
  IKBKB (137151238): inhibitor of nuclear factor kappa-B kinase subunit beta [K07209; EC 2.7.11.10]
  IKBKG (137152346): inhibitor of nuclear factor kappa-B kinase subunit gamma [K07210]
  PTPN11 (137147434): tyrosine-protein phosphatase non-receptor type 11 [K07293; EC 3.1.3.48]
  137165815: tyrosine-protein phosphatase non-receptor type 11 [K07293; EC 3.1.3.48]
  PPARA (137141955): peroxisome proliferator-activated receptor alpha [K07294]
  137147119: adiponectin [K07296]
  ADIPOR1 (137142294): adiponectin receptor [K07297]
  ADIPOR2 (137145362): adiponectin receptor [K07297]
  137155804: adiponectin receptor [K07297]
  STK11 (137160595): serine/threonine-protein kinase 11 [K07298; EC 2.7.11.1]
  SLC2A1 (137165178): MFS transporter, SP family, solute carrier family 2 (facilitated glucose transporter), member 1 [K07299]
  CAMKK2 (137147483): calcium/calmodulin-dependent protein kinase kinase 2 [K07359; EC 2.7.11.17]
  RXRA (137148804): retinoid X receptor alpha [K08524]
  RXRG (137142950): retinoid X receptor gamma [K08526]
  APPL1 (137150341): DCC-interacting protein 13 alpha [K08733]
  CPT1A (137148032): carnitine O-palmitoyltransferase 1, liver isoform [K08765; EC 2.3.1.21]
  CPT1C (137155753): carnitine O-palmitoyltransferase 1, liver isoform [K08765; EC 2.3.1.21]
  137156868: insulin receptor substrate 1 [K16172]
  IRS1 (137161859): insulin receptor substrate 1 [K16172]
  PRKCQ (137144610): novel protein kinase C theta type [K18052; EC 2.7.11.13]
  CPT1B (137140792): carnitine O-palmitoyltransferase 1, muscle isoform [K19523; EC 2.3.1.21]
